A KEGG organism pathway
Organism: Halobacillus halophilus (Prokaryotes > Bacteria > Bacilli > Halobacillus)
The steps and any description are KEGG's general ones. This genome's genes are matched to them by orthology.

Reaction sequence 1:
Step 1: Acetyl-CoA + Oxaloacetate <=> Citrate. Citrate + CoA <=> Acetyl-CoA + H2O + Oxaloacetate (R00351, EC 2.3.3.5). Catalysed by 2-methylcitrate synthase: citZ (HBHAL_3759).
Step 2: Citrate <=> cis-Aconitate. Citrate <=> cis-Aconitate + H2O (R01325, EC 4.2.1.3). Catalysed by aconitate hydratase A / 2-methylisocitrate dehydratase: acnA (HBHAL_3144), HBHAL_4828.
Step 3: cis-Aconitate <=> Isocitrate. Isocitrate <=> cis-Aconitate + H2O (R01900, EC 4.2.1.3). Catalysed by aconitate hydratase A / 2-methylisocitrate dehydratase: acnA, HBHAL_4828.
Step 4: Isocitrate => Glyoxylate. Isocitrate <=> Succinate + Glyoxylate (R00479, EC 4.1.3.1). Catalysed by isocitrate/methylisocitrate lyase: HBHAL_3971.
Step 5: Acetyl-CoA + Glyoxylate <=> (S)-Malate. (S)-Malate + CoA <=> Acetyl-CoA + H2O + Glyoxylate (R00472, EC 2.3.3.9). Catalysed by malate synthase: HBHAL_3972.
Step 6: (S)-Malate <=> Oxaloacetate. (S)-Malate + NAD+ <=> Oxaloacetate + NADH + H+ (R00342, EC 1.1.1.37). Catalysed by malate dehydrogenase: mdh (HBHAL_3757).

Reaction sequence 2:
Step 1: Propanoyl-CoA => (S)-Methylmalonyl-CoA. ATP + Propanoyl-CoA + HCO3- <=> ADP + Orthophosphate + (S)-Methylmalonyl-CoA (R01859, EC 6.4.1.3). Catalysed by propionyl-CoA carboxylase beta subunit: HBHAL_3445.
Step 2: (S)-Methylmalonyl-CoA => (R)-Methylmalonyl-CoA. (R)-Methylmalonyl-CoA <=> (S)-Methylmalonyl-CoA (R02765, EC 5.1.99.1). Catalysed by methylmalonyl-CoA/ethylmalonyl-CoA epimerase: HBHAL_1200.
Step 3: (R)-Methylmalonyl-CoA <=> Succinyl-CoA (R00833, EC 5.4.99.2). Catalysed by methylmalonyl-CoA mutase, N-terminal domain: HBHAL_3447; methylmalonyl-CoA mutase, C-terminal domain: HBHAL_3446.

Further reactions:
- Acetyl-CoA => Acetoacetyl-CoA. 2 Acetyl-CoA <=> CoA + Acetoacetyl-CoA (R00238, EC 2.3.1.9). Catalysed by acetyl-CoA C-acetyltransferase: HBHAL_1530, HBHAL_1543, HBHAL_4642.
- (2S)-Ethylmalonyl-CoA <=> (2R)-Ethylmalonyl-CoA (R09979, EC 5.1.99.1). Catalysed by methylmalonyl-CoA/ethylmalonyl-CoA epimerase: HBHAL_1200.
- 2-Phosphoglycolate => Glycolate. 2-Phosphoglycolate + H2O <=> Glycolate + Orthophosphate (R01334, EC 3.1.3.18). Catalysed by phosphoglycolate phosphatase: HBHAL_4167.
- Glycolate + Oxygen <=> Glyoxylate + Hydrogen peroxide (R00475, EC 1.1.3.15). Catalysed by glycolate dehydrogenase FAD-linked subunit: glcD1 (HBHAL_4527); glycolate dehydrogenase iron-sulfur subunit: glcF (HBHAL_4526).
- Hydrogen peroxide => Oxygen. 2 Hydrogen peroxide <=> Oxygen + 2 H2O (R00009, EC 1.11.1.6). Catalysed by catalase: katE (HBHAL_4981).
- Glycine => L-Serine. 5,10-Methylenetetrahydrofolate + Glycine + H2O <=> Tetrahydrofolate + L-Serine (R00945, EC 2.1.2.1). Catalysed by glycine hydroxymethyltransferase: HBHAL_4609.
- Hydroxypyruvate => D-Glycerate. D-Glycerate + NAD+ <=> Hydroxypyruvate + NADH + H+ (R01388, EC 1.1.1.26). Catalysed by glyoxylate reductase: HBHAL_3910.
- Glycine => Ammonia. Glycine + Tetrahydrofolate + NAD+ <=> 5,10-Methylenetetrahydrofolate + Ammonia + CO2 + NADH + H+ (R01221, EC 1.4.1.27). Catalysed by glycine cleavage system P protein (glycine dehydrogenase) subunit 1: HBHAL_3502; glycine cleavage system P protein (glycine dehydrogenase) subunit 2: HBHAL_3501; dihydrolipoyl dehydrogenase: HBHAL_2811, lpdV (HBHAL_3457); glycine cleavage system T protein (aminomethyltransferase): HBHAL_3503; glycine cleavage system H protein: gcvH (HBHAL_3941).
- Formate <=> CO2. Formate + NAD+ <=> H+ + CO2 + NADH (R00519, EC 1.17.1.9). Catalysed by formate dehydrogenase major subunit: HBHAL_2717.
- Glycolaldehyde <=> Glycolate. Glycolaldehyde + NAD+ + H2O <=> Glycolate + NADH + H+ (R01333, EC 1.2.1.21). Catalysed by lactaldehyde dehydrogenase / glycolaldehyde dehydrogenase: HBHAL_1025.
- Glycolate => Glyoxylate. Glycolate + Acceptor <=> Glyoxylate + Reduced acceptor (R00476, EC 1.1.99.14). Catalysed by glycolate dehydrogenase FAD-linked subunit: glcD1; glycolate dehydrogenase iron-sulfur subunit: glcF.
- Glycolate <=> Glyoxylate. Glycolate + NAD+ <=> Glyoxylate + NADH + H+ (R00717, EC 1.1.1.26). Catalysed by glyoxylate reductase: HBHAL_3910.
- L-Glutamate => L-Glutamine. ATP + L-Glutamate + Ammonia <=> ADP + Orthophosphate + L-Glutamine (R00253, EC 6.3.1.2). Catalysed by glutamine synthetase: glnA2 (HBHAL_2741), glnA1 (HBHAL_3128).
- D-Glycerate => 2-Phospho-D-glycerate. D-Glycerate + ATP <=> 2-Phospho-D-glycerate + ADP (R08572, EC 2.7.1.165). Catalysed by glycerate 2-kinase: glxK (HBHAL_4198).
- Acetate => Acetyl-CoA. ATP + Acetate + CoA <=> AMP + Diphosphate + Acetyl-CoA (R00235, EC 6.2.1.1). Catalysed by acetyl-CoA synthetase: acsA (HBHAL_1028), HBHAL_1873, acs (HBHAL_3170).
- 4-Hydroxy-2-oxoglutarate <=> Pyruvate + Glyoxylate (R00470, EC 4.1.3.42). Catalysed by 2-dehydro-3-deoxyphosphogluconate aldolase / (4S)-4-hydroxy-2-oxoglutarate aldolase: HBHAL_1498.
- N-Formylderivatives => Formate. 10-Formyltetrahydrofolate + H2O <=> Formate + Tetrahydrofolate (R00944, EC 3.5.1.10). Catalysed by formyltetrahydrofolate deformylase: purU (HBHAL_4181).
- N-Formylderivatives => Formate. L-Formylkynurenine + H2O <=> Formate + L-Kynurenine (R01959, EC 3.5.1.9). Catalysed by arylformamidase: kynB (HBHAL_4764).

Name of this pathway: Glyoxylate and dicarboxylate metabolism - Halobacillus halophilus
KEGG pathway hhd00630
Class: Metabolism > Carbohydrate metabolism

Modules complete in this genome:
- Glyoxylate cycle (M00012)
- Glycine cleavage system (M00621)
